Organism: Oryza sativa Japonica Group

Ligands in cell-cell communication lists:
Os03g0151800: listed by PlantPhoneDB; from orthologs

Receptor: GF14D
Protein name: 14-3-3-like protein GF14-D